One subsystem of AGORA2 Bacillus smithii 7 3 47FAA, a genome-scale metabolic model of Bacillus smithii 7 3 47FAA, version 2.01: 9 reactions and 9 genes.

- Formate + NAD+ → CO2 + NADH in the cytosol. Formate Dehydrogenase (EC 1.2.1.2), encoded by (HMPREF1015_RS12630 or HMPREF1015_RS02415) or HMPREF1015_RS02360 or HMPREF1015_RS02425.
- CoA + H+ + L-malate ⇌ Acetyl-CoA + glyoxylate + H2O in the cytosol. Glyoxylate synthase, reversible (EC 2.3.3.9), encoded by HMPREF1015_RS08040.
- glyoxylate + H2O + NAD+ → 2 H+ + NADH + oxalate(2-) in the cytosol. Glyoxylate Oxidase, encoded by HMPREF1015_RS11065.
- glycolate + O2 → glyoxylate + Hydrogen peroxide in the cytosol. Glycolate oxidase (EC 1.1.3.15), encoded by unknown gene and HMPREF1015_RS11850.
- H+ + L-tartrate ⇌ CO2 + D-glycerate in the cytosol. (R,R)-tartrate carboxy-lyase (D-glycerate-forming) (EC 4.1.1.73), encoded by HMPREF1015_RS01770 and HMPREF1015_RS01770.
- 2-Hydroxy-3-oxopropanoate + H+ + NADPH ⇌ D-glycerate + NADP+ in the cytosol. tartronate semialdehyde reductase, NADP (EC 1.1.1.60), encoded by HMPREF1015_RS09800.
- NAD+ + L-tartrate ⇌ H+ + NADH + Oxaloglycolate in the cytosol. tartrate dehydrogenase (EC 1.1.1.93), encoded by HMPREF1015_RS01770 and HMPREF1015_RS01770.
- NAD+ + meso-Tartrate ⇌ H+ + NADH + Oxaloglycolate in the cytosol. meso-Tartaric acid:NAD+ oxidoreductase (EC 1.1.1.93), encoded by HMPREF1015_RS01770 and HMPREF1015_RS01770.
- 2-Hydroxy-3-oxopropanoate + H+ + NADH → D-glycerate + NAD+ in the cytosol. tartronate semialdehyde reductase irreversible, encoded by HMPREF1015_RS09800.

Genes: HMPREF1015_RS12630, HMPREF1015_RS02415, HMPREF1015_RS02360, HMPREF1015_RS02425, HMPREF1015_RS11065, HMPREF1015_RS08040, HMPREF1015_RS11850, HMPREF1015_RS01770, HMPREF1015_RS09800

Subsystem: Glyoxylate and dicarboxylate metabolism